# Protein homeostasis > ubiquitin-proteasome system > ubiquitin-fold protein deconjugation > RUB deconjugation > COP9 signalosome complex > component CSN7

Organism: Erigeron canadensis
Source: MapMan bin assignment (PLAZA 5.0)

Genes assigned to this bin (2):
- ECA234G0556
- ECA236G0031

Identifier: 19.2.3.3.1.7
Parent bin: Protein homeostasis > ubiquitin-proteasome system > ubiquitin-fold protein deconjugation > RUB deconjugation > COP9 signalosome complex
